Pentose phosphate pathway in Paenibacillus beijingensis

Class: Carbohydrate degradation. Proteins placed by automatic annotation (unreviewed entries).

Sub-pathway: D-ribose 5-phosphate from D-ribulose 5-phosphate (non-oxidative stage)
Step 1 of 1: ribose-5-phosphate isomerase (EC 5.3.1.6). Genes: rpiA (VN24_08565, A0A0D5NH92)
  aldehydo-D-ribose 5-phosphate = D-ribulose 5-phosphate [RHEA:14657]

Sub-pathway: D-glyceraldehyde 3-phosphate and beta-D-fructose 6-phosphate from D-ribose 5-phosphate and D-xylulose 5-phosphate (non-oxidative stage)
Step 2 of 3: transaldolase (EC 2.2.1.2). Genes: tal (VN24_02940, A0A0D5NEH4)
  D-sedoheptulose 7-phosphate + D-glyceraldehyde 3-phosphate = D-erythrose 4-phosphate + beta-D-fructose 6-phosphate [RHEA:17053]

Sub-pathway: D-ribulose 5-phosphate from D-glucose 6-phosphate (oxidative stage)
Step 1 of 3: glucose-6-phosphate dehydrogenase (NADP(+)) (EC 1.1.1.49); glucose-6-phosphate dehydrogenase [NAD(P)(+)] (EC 1.1.1.363). Genes: zwf (VN24_04675, A0A0D5NFI1), zwf (VN24_03155, A0A0D5NFR2)
  D-glucose 6-phosphate + NADP(+) = 6-phospho-D-glucono-1,5-lactone + NADPH + H(+) [RHEA:15841]
Step 3 of 3: phosphogluconate dehydrogenase (NADP(+)-dependent, decarboxylating) (EC 1.1.1.44). Genes: VN24_19885 (A0A0D5NMM3)
  6-phospho-D-gluconate + NADP(+) = D-ribulose 5-phosphate + CO2 + NADPH [RHEA:10116]
